altered vascular endothelial growth factor signaling pathway involving the main players
Ictidomys tridecemlineatus, Rat Genome Database Pathway Ontology annotations

An altered VEGF signaling pathway due to mutation(s) in the main players. They include the various VEGF molecules and VEGF receptors.

Identifier: PW:0000351
Parent terms: is a altered vascular endothelial growth factor signaling pathway
Evidence codes: ISO sequence orthology

Genes annotated directly (3):
- Flt4 (fms related receptor tyrosine kinase 4): ISO PMID:15563310
- Kdr (kinase insert domain receptor): ISO PMID:18221855
- Vegfa (vascular endothelial growth factor A): ISO PMID:18221855
